Organism: Brevibacillus nitrificans. Proteins placed by automatic annotation (unreviewed entries).

Sub-pathway: L-valine from pyruvate
Step 1 of 4: acetolactate synthase (EC 2.2.1.6). Genes: ilvB (EDM59_16720, A0A3M8D874), ilvN (EDM59_16725, A0A3M8D908)
  2 pyruvate + H(+) = (2S)-2-acetolactate + CO2 [RHEA:25249]
Step 2 of 4: ketol-acid reductoisomerase (NADP(+)) (EC 1.1.1.86); ketol-acid reductoisomerase [NAD(P)(+)] (EC 1.1.1.383). Genes: ilvC (EDM59_16730, A0A3M8D7R6)
  (2R)-2,3-dihydroxy-3-methylbutanoate + NADP(+) = (2S)-2-acetolactate + NADPH + H(+) [RHEA:22068]
  (2R,3R)-2,3-dihydroxy-3-methylpentanoate + NADP(+) = (S)-2-ethyl-2-hydroxy-3-oxobutanoate + NADPH + H(+) [RHEA:13493]
Step 3 of 4: dihydroxy-acid dehydratase (EC 4.2.1.9). Genes: ilvD (EDM59_24830, A0A3M8CXJ2)
  (2R)-2,3-dihydroxy-3-methylbutanoate = 3-methyl-2-oxobutanoate + H2O [RHEA:24809]
  (2R,3R)-2,3-dihydroxy-3-methylpentanoate = (S)-3-methyl-2-oxopentanoate + H2O [RHEA:27694]
Step 4 of 4: branched-chain-amino-acid transaminase (EC 2.6.1.42). Genes: EDM59_16470 (A0A3M8D8V4)
  L-leucine + 2-oxoglutarate = 4-methyl-2-oxopentanoate + L-glutamate [RHEA:18321]
  L-valine + 2-oxoglutarate = 3-methyl-2-oxobutanoate + L-glutamate [RHEA:24813]
  L-isoleucine + 2-oxoglutarate = (S)-3-methyl-2-oxopentanoate + L-glutamate [RHEA:24801]
Step 4 of 4: branched-chain-amino-acid transaminase (EC 2.6.1.42). Genes: ilvE (EDM59_06085, A0A3M8DMK5)
  L-isoleucine + 2-oxoglutarate = (S)-3-methyl-2-oxopentanoate + L-glutamate [RHEA:24801]
  L-valine + 2-oxoglutarate = 3-methyl-2-oxobutanoate + L-glutamate [RHEA:24813]
  L-leucine + 2-oxoglutarate = 4-methyl-2-oxopentanoate + L-glutamate [RHEA:18321]

Pathway: L-valine biosynthesis (amino-acid biosynthesis) in Brevibacillus nitrificans.
